Pathway: Benzoate degradation - Thermoplasma volcanium
KEGG pathway tvo00362
Organism: Thermoplasma volcanium (Prokaryotes > Archaea > Thermoplasmatota > Thermoplasma)
Genes are placed on KEGG's reference pathway by orthology. The organism may not use every step.
Class: Metabolism > Xenobiotics biodegradation and metabolism

## Reactions
- 3-Oxoadipyl-CoA => Succinyl-CoA + Acetyl-CoA. Succinyl-CoA + Acetyl-CoA <=> CoA + 3-Oxoadipyl-CoA (R00829, EC 2.3.1.16). Catalysed by acetyl-CoA acyltransferase: TVG1370641.
- 3-Oxopimeloyl-CoA => Glutaryl-CoA. 3-Oxopimeloyl-CoA + CoA <=> Glutaryl-CoA + Acetyl-CoA (R05586, EC 2.3.1.16). Catalysed by acetyl-CoA acyltransferase: TVG1370641.
- (S)-3-Hydroxybutanoyl-CoA => Acetoacetyl-CoA. (S)-3-Hydroxybutanoyl-CoA + NADP+ <=> Acetoacetyl-CoA + NADPH + H+ (R01976, EC 1.1.1.157). Catalysed by 3-hydroxybutyryl-CoA dehydrogenase: TVG0862758, TVG1148597.
- Acetoacetyl-CoA => Acetyl-CoA. 2 Acetyl-CoA <=> CoA + Acetoacetyl-CoA (R00238, EC 2.3.1.16, 2.3.1.9). Catalysed by acetyl-CoA C-acetyltransferase: TVG0067506, TVG0142182, TVG0643747, TVG1323003; acetyl-CoA acyltransferase: TVG1370641.
